Fatty acid biosynthesis in Thermus thermophilus HB27

Class: Lipid metabolism. Proteins placed by automatic annotation (unreviewed entries).

Member: beta-ketoacyl-[acyl-carrier-protein] synthase III (EC 2.3.1.180). Genes: fabH (TT_C0049, Q72LL0)
  malonyl-[ACP] + acetyl-CoA + H(+) = 3-oxobutanoyl-[ACP] + CO2 + CoA [RHEA:12080]
Member: 3-oxoacyl-[acyl-carrier-protein] reductase (EC 1.1.1.100). Genes: TT_C0047 (Q72LL2)
  a (3R)-hydroxyacyl-[ACP] + NADP(+) = a 3-oxoacyl-[ACP] + NADPH + H(+) [RHEA:17397]
Member: beta-ketoacyl-[acyl-carrier-protein] synthase I (EC 2.3.1.41); beta-ketoacyl-[acyl-carrier-protein] synthase II (EC 2.3.1.179). Genes: TT_C0045 (Q72LL4)
  a fatty acyl-[ACP] + malonyl-[ACP] + H(+) = a 3-oxoacyl-[ACP] + holo-[ACP] + CO2 [RHEA:22836]
  (9Z)-hexadecenoyl-[ACP] + malonyl-[ACP] + H(+) = 3-oxo-(11Z)-octadecenoyl-[ACP] + holo-[ACP] + CO2 [RHEA:55040]
Other members. Genes: TT_C0759 (Q72JL3)
